Organism: Rugamonas DEMB1, genome GCF_029834475.1 (Betaproteobacteria); 1 of 6 orthologous groups of one pathway present.

- ChiX, Type X secretion system peptidoglycan hydrolase component ChiX (COG6078): QC826_RS07555 (WP_279765043.1, 283 aa)
Not found in this genome: ChiW (COG6077), ChiY (COG6079), ChiZ (COG6080), LydA (COG6081), ZliS (COG3926)

Pathway or system: Type X secretion system.
